Central Metabolism in Halomonas huangheensis BJGMM B45
Subsystem of EMBL GEMs Halomonas huangheensis BJGMM B45, a genome-scale metabolic model of Halomonas huangheensis BJGMM B45. It holds 3 reactions and 5 genes.
The model file names no subsystems; reactions are grouped by the subsystem or pathway that their identifiers have in BiGG, VMH, KEGG or MetaCyc, so a group may be only a fragment of its pathway.

1. Glycerol-3-phosphate dehydrogenase (FAD) (G3PD), EC 1.1.99.5
   FAD + Glycerol 3-phosphate -> Dihydroxyacetone phosphate + FADH2  (cytosol)
   Genes: WP_021818302.1

2. Inositol 2-dehydrogenase (INS2D), EC 1.1.1.18
   Myo-Inositol + NAD+ -> H+ + NADH + 2-Inosose  (cytosol)
   Genes: WP_021817966.1 or WP_021820524.1

3. 3-oxoacid CoA-transferase (Succinyl-CoA: acetoacetate) (OCOAT1), EC 2.8.3.5
   Acetoacetate + Succinyl-CoA -> Acetoacetyl-CoA + Succinate  (cytosol)
   Genes: WP_021817442.1 or WP_021817443.1 or (WP_021817442.1 and WP_021817443.1)

Genes: WP_021818302.1, WP_021817966.1, WP_021820524.1, WP_021817442.1, WP_021817443.1